L-tryptophan degradation via kynurenine pathway in Brevundimonas bullata

Class: Amino-acid degradation. Proteins placed by automatic annotation (unreviewed entries).

Sub-pathway: L-kynurenine from L-tryptophan
Step 1 of 2: tryptophan 2,3-dioxygenase (EC 1.13.11.11). Genes: kynA (HNP32_001852, A0A7W7N371)
  L-tryptophan + O2 = N-formyl-L-kynurenine [RHEA:24536]
